One subsystem of Gut microbiome atlas model msp_1421, a genome-scale metabolic model of unclassified Holdemanella (metagenomic species pangenome msp_1421): 10 reactions.
The model file names no subsystems; reactions are grouped by the subsystem or pathway that their identifiers have in BiGG, VMH, KEGG or MetaCyc, so a group may be only a fragment of its pathway.

- ATP + D-Ribose -> ADP + ribose-5-phosphate in the cytosol. ATP:D-ribose 5-phosphotransferase (EC 2.7.1.15), no gene assigned.
- ATP + ribose-5-phosphate -> AMP + PRPP in the cytosol. ATP:D-ribose-5-phosphate pyrophosphotransferase (EC 2.7.6.1), no gene assigned.
- ribose-5-phosphate <-> D-Ribulose5-phosphate in the cytosol. D-Ribose-5-phosphate ketol-isomerase (EC 5.3.1.6), no gene assigned.
- D-Ribulose5-phosphate <-> D-Xylulose5-phosphate in the cytosol. D-Ribulose-5-phosphate 3-epimerase (EC 5.1.3.1), no gene assigned.
- Ribose 1-phosphate <-> ribose-5-phosphate in the cytosol. D-Ribose 1,5-phosphomutase (EC 5.4.2.2, 5.4.2.7), no gene assigned.
- ATP + 2-keto-3-deoxygluconate -> ADP + 2-Keto-3-deoxy-6-phosphogluconate in the cytosol. ATP:2-dehydro-3-deoxy-D-gluconate 6-phosphotransferase (EC 2.7.1.45), no gene assigned.
- 2-Keto-3-deoxy-6-phosphogluconate <-> Pyruvate + Glyceraldehyde3-phosphate in the cytosol. 2-dehydro-3-deoxy-D-gluconate-6-phosphate (EC 4.1.2.14), no gene assigned.
- deoxyribose-5-phosphate <-> Acetaldehyde + Glyceraldehyde3-phosphate in the cytosol. 2-Deoxy-D-ribose-5-phosphate acetaldehyde-lyase (EC 4.1.2.4), no gene assigned.
- Glyceraldehyde3-phosphate + Sedoheptulose7-phosphate -> ribose-5-phosphate + D-Xylulose5-phosphate in the cytosol. Sedoheptulose-7-phosphate:D-glyceraldehyde-3-phosphate (EC 2.2.1.1), no gene assigned.
- deoxyribose-1-phosphate <-> deoxyribose-5-phosphate in the cytosol. 2-Deoxy-D-ribose 1-phosphate 1,5-phosphomutase (EC 5.4.2.7), no gene assigned.

Subsystem: Pentose phosphate pathway